Vesicle trafficking > multi-pathway trafficking regulation > clathrin coated vesicle (CCV) machinery > CCV accessory factor activities > clathrin assembly protein (PICALM9)
Manihot esculenta, MapMan bin assignment (MapMan store resource 540)

Identifier: 22.5.1.8.5
Parent bin: Vesicle trafficking > multi-pathway trafficking regulation > clathrin coated vesicle (CCV) machinery > CCV accessory factor activities

Genes assigned to this bin (3):
- LOC110600822 (putative clathrin assembly protein At1g25240)
- LOC110604386 (putative clathrin assembly protein At1g25240)
- LOC110617816 (putative clathrin assembly protein At5g35200)
